Pathway: Cationic antimicrobial peptide (CAMP) resistance - Hyphomicrobium nitrativorans
KEGG pathway hni01503
Organism: Hyphomicrobium nitrativorans (Prokaryotes > Bacteria > Alphaproteobacteria > Hyphomicrobium)
Derived from the reference map by orthology, which does not show that the pathway is active here.
Class: Human Diseases > Drug resistance: antimicrobial

Interactions and regulation (reference wiring, genes placed by orthology):
- W911_00205 [acrA] group (W911_00205 [acrA], W911_04270 [acrA], W911_06280 [acrA], W911_11825 [acrA]) binds W911_00200 [acrB] group (W911_00200 [acrB], W911_04265 [acrB], W911_06285 [acrB], W911_09685 [acrB], W911_11820 [acrB]).
- The complex of W911_00205 [acrA] group + W911_00200 [acrB] group binds W911_09495 [tolC].
- W911_13720 [lpxA] activates KDO2-lipid A.

Genes:
- W911_05205: cell wall hydrolase [K01448; EC 3.5.1.28]
- W911_06780: cell wall hydrolase [K01448; EC 3.5.1.28]
- W911_12410: protease Do [K04771; EC 3.4.21.107]
- W911_15740: serine protease [K04771; EC 3.4.21.107]
- W911_00205: RND transporter [K03585]
- W911_04270: secretion protein HylD [K03585]
- W911_06280: membrane protein [K03585]
- W911_09690: hemolysin
- W911_11825: RND transporter [K03585]
- W911_00200: ABC transporter permease [K18138]
- W911_04265: multidrug transporter AcrB [K18138]
- W911_06285: multidrug transporter AcrB [K18138]
- W911_09685: acriflavin resistance protein [K18138]
- W911_11820: multidrug transporter [K18138]
- W911_09495: channel protein TolC [K12340]
- W911_13720: UDP-N-acetylglucosamine acyltransferase [K00677; EC 2.3.1.129]
